# AGER
Organism: Pan troglodytes

Ligands in cell-cell communication lists:
APP (Amyloid-beta precursor protein): listed by ConnectomeDB2025; inferred from the human pair; PMID 8751438
ITGAX: listed by ConnectomeDB2025; inferred from the human pair; PMID 14623906
ITGB2: listed by ConnectomeDB2025; inferred from the human pair; PMID 14623906
S100A1: listed by ConnectomeDB2025; inferred from the human pair; PMID 29444082
S100A4: listed by ConnectomeDB2025; inferred from the human pair; PMID 16948116
S100A7: listed by ConnectomeDB2025; inferred from the human pair; PMID 22783409
S100A8: listed by ConnectomeDB2025; inferred from the human pair; PMID 28504650
S100A9: listed by ConnectomeDB2025; inferred from the human pair; PMID 28504650
S100B: listed by ConnectomeDB2025; inferred from the human pair; PMID 23729438, 25945582